Organism: Amniculicola lignicola CBS 123094. Proteins placed by automatic annotation (unreviewed entries).

Sub-pathway: CTP from UDP
Step 2 of 2: CTP synthase (glutamine hydrolyzing) (EC 6.3.4.2). Genes: P154DRAFT_521587 (A0A6A5WMT8)
  UTP + L-glutamine + ATP + H2O = CTP + L-glutamate + ADP + phosphate + 2 H(+) [RHEA:26426]

Pathway: CTP biosynthesis via de novo pathway (pyrimidine metabolism) in Amniculicola lignicola CBS 123094.
